Organism: Sulfurimonas lithotrophica. Proteins placed by automatic annotation (unreviewed entries).

Sub-pathway: 7,8-diaminononanoate from 8-amino-7-oxononanoate (SAM route)
Step 1 of 1: adenosylmethionine--8-amino-7-oxononanoate transaminase (EC 2.6.1.62). Genes: bioA (FJR48_07070, A0A5P8P1E9)
  (8S)-8-amino-7-oxononanoate + S-adenosyl-L-methionine = S-adenosyl-4-methylsulfanyl-2-oxobutanoate + (7R,8S)-7,8-diammoniononanoate [RHEA:16861]

Sub-pathway: biotin from 7,8-diaminononanoate
Step 1 of 2: dethiobiotin synthase (EC 6.3.3.3). Genes: bioD (FJR48_02690, A0A5P8NZ06)
  (7R,8S)-7,8-diammoniononanoate + CO2 + ATP = (4R,5S)-dethiobiotin + ADP + phosphate + 3 H(+) [RHEA:15805]
Step 2 of 2: biotin synthase (EC 2.8.1.6). Genes: bioB (FJR48_00775, A0A5P8NY49)
  (4R,5S)-dethiobiotin + (sulfur carrier)-SH + 2 reduced [2Fe-2S]-[ferredoxin] + 2 S-adenosyl-L-methionine = (sulfur carrier)-H + biotin + 2 5'-deoxyadenosine + 2 L-methionine + 2 oxidized [2Fe-2S]-[ferredoxin] [RHEA:22060]

Pathway: biotin biosynthesis (cofactor biosynthesis) in Sulfurimonas lithotrophica.
